Terpenoid backbone biosynthesis in Bacteroides pyogenes DSM20611
Subsystem of AGORA2 Bacteroides pyogenes DSM20611, a genome-scale metabolic model of Bacteroides pyogenes DSM20611, version 2.01. It holds 10 reactions and 7 genes.

1. 1-deoxy-D-xylulose 5-phosphate synthase, EC 4.1.3.37
   Glyceraldehyde 3-phosphate + H+ + Pyruvate -> CO2 + 1-deoxy-D-xylulose 5-phosphate  (cytosol)
   Genes: g.207059.CDS.2451

2. 1-deoxy-D-xylulose reductoisomerase, reversible, EC 1.1.1.267
   1-deoxy-D-xylulose 5-phosphate + H+ + NADPH <-> 2-C-methyl-D-erythritol 4-phosphate + NADP+  (cytosol)
   Genes: g.207059.CDS.1560

3. 2-C-methyl-D-erythritol 4-phosphate cytidylyltransferase, EC 2.7.7.60
   2-C-methyl-D-erythritol 4-phosphate + CTP + H+ -> 4-(cytidine 5-diphospho)-2-C-methyl-D-erythritol + Diphosphate  (cytosol)
   Genes: g.207059.CDS.1657

4. 4-(cytidine 5-diphospho)-2-C-methyl-D-erythritol kinase, EC 2.7.1.148
   4-(cytidine 5-diphospho)-2-C-methyl-D-erythritol + ATP -> 2-phospho-4-(cytidine 5-diphospho)-2-C-methyl-D-erythritol + ADP + H+  (cytosol)
   Genes: g.207059.CDS.1880

5. 2-C-methyl-D-erythritol 2,4-cyclodiphosphate synthase, EC 4.6.1.12
   2-phospho-4-(cytidine 5-diphospho)-2-C-methyl-D-erythritol -> 2-C-methyl-D-erythritol 2,4-cyclodiphosphate + CMP  (cytosol)
   Genes: g.207059.CDS.3027

6. 2C-methyl-D-erythritol 2,4 cyclodiphosphate dehydratase, EC 1.17.7.1
   2-C-methyl-D-erythritol 2,4-cyclodiphosphate + NADH -> 1-hydroxy-2-methyl-2-(E)-butenyl 4-diphosphate + H2O + NAD+  (cytosol)
   Genes: g.207059.CDS.2059

7. 1-hydroxy-2-methyl-2-(E)-butenyl 4-diphosphate reductase (dmpp), EC 1.17.1.2
   1-hydroxy-2-methyl-2-(E)-butenyl 4-diphosphate + H+ + NADH -> Dimethylallyl diphosphate + H2O + NAD+  (cytosol)
   Genes: g.207059.CDS.1080

8. 4-hydroxy-3-methylbut-2-enyl diphosphate reductase (NADP), reversible, EC 1.17.1.2
   1-hydroxy-2-methyl-2-(E)-butenyl 4-diphosphate + H+ + NADPH <-> Dimethylallyl diphosphate + H2O + NADP+  (cytosol)
   Genes: g.207059.CDS.1080

9. 1-hydroxy-2-methyl-2-(E)-butenyl 4-diphosphate reductase (ipdp), EC 1.17.1.2
   1-hydroxy-2-methyl-2-(E)-butenyl 4-diphosphate + H+ + NADH -> H2O + Isopentenyl diphosphate + NAD+  (cytosol)
   Genes: g.207059.CDS.1080

10. isopentenyl-diphosphateNAD(P)+ oxidoreductase, EC 1.17.1.2
   1-hydroxy-2-methyl-2-(E)-butenyl 4-diphosphate + H+ + NADPH -> H2O + Isopentenyl diphosphate + NADP+  (cytosol)
   Genes: g.207059.CDS.1080

Genes: g.207059.CDS.1880, g.207059.CDS.1080, g.207059.CDS.1560, g.207059.CDS.2451, g.207059.CDS.2059, g.207059.CDS.3027, g.207059.CDS.1657